# Teichoic acid biosynthesis - Anaerohalosphaera lusitana
KEGG pathway alus00552
Organism: Anaerohalosphaera lusitana (Prokaryotes > Bacteria > Planctomycetota > Anaerohalosphaera)
Projected from a reference pathway through KEGG orthologs, so not all of it need apply to this organism.
Class: Metabolism > Glycan biosynthesis and metabolism

## Reactions
  di-trans,poly-cis-Undecaprenyl diphosphate => di-trans,poly-cis-Undecaprenyl phosphate. di-trans,poly-cis-Undecaprenyl diphosphate + H2O <=> di-trans,poly-cis-Undecaprenyl phosphate + Orthophosphate (R05627, EC 3.6.1.27). Catalysed by undecaprenyl-diphosphatase: uppP (STSP2_00766).
  UDP-N-acetyl-D-glucosamine + di-trans,poly-cis-Undecaprenyl phosphate => N-Acetyl-alpha-D-glucosaminyl-diphospho-ditrans,octacis-undecaprenol. UDP-N-acetyl-D-glucosamine + di-trans,poly-cis-Undecaprenyl phosphate <=> N-Acetyl-alpha-D-glucosaminyl-diphospho-ditrans,octacis-undecaprenol + UMP (R12859, EC 2.7.8.33). Catalysed by UDP-GlcNAc:undecaprenyl-phosphate/decaprenyl-phosphate GlcNAc-1-phosphate transferase: tagO_1 (STSP2_00807), tagO_2 (STSP2_01483), tagO_3 (STSP2_03537).
  UDP-D-glucose + 1,2-Diacyl-sn-glycerol => alpha-Glc-DAG. UDP-D-glucose + 1,2-Diacyl-sn-glycerol <=> UDP + alpha-Glc-DAG (R12902, EC 2.4.1.337). Catalysed by 1,2-diacylglycerol 3-alpha-glucosyltransferase: mgtA (STSP2_03343).
